Glucosinolate biosynthesis in Ostreococcus tauri
Subsystem of Path2Models BMID000000140942, a genome-scale metabolic model of Ostreococcus tauri. It holds 3 reactions and 3 genes.
The model assigns no subsystems; reactions are grouped by the KEGG pathway of their KEGG reaction, so a group may be only a fragment of its pathway. Arrows are two-way because the pipeline did not curate directions.

1. L-Valine:2-oxoglutarate aminotransferase (MNXR32586_i), EC 2.6.1.42, 2.6.1.6
   3-methyl-2-oxobutanoate + L-glutamate ⇌ L-valine zwitterion + 2-oxoglutarate  (intracellular)
   Genes: OT_ostta04g04750 [Ot04g04970] or OT_ostta08g02240 [Ot08g02190] or OT_ostta14g01610 [Ot14g01920]

2. L-Isoleucine:2-oxoglutarate aminotransferase (MNXR31743_i), EC 2.6.1.42, 2.6.1.67
   2-oxoglutarate + L-isoleucine zwitterion ⇌ (S)-3-methyl-2-oxovalerate + L-glutamate  (intracellular)
   Genes: OT_ostta04g04750 [Ot04g04970] or OT_ostta08g02240 [Ot08g02190] or OT_ostta14g01610 [Ot14g01920]

3. L-Leucine:2-oxoglutarate aminotransferase (MNXR31792_i), EC 2.6.1.42, 2.6.1.6, 2.6.1.67
   4-methyl-2-oxopentanoate + L-glutamate ⇌ L-leucine zwitterion + 2-oxoglutarate  (intracellular)
   Genes: OT_ostta04g04750 [Ot04g04970] or OT_ostta08g02240 [Ot08g02190] or OT_ostta14g01610 [Ot14g01920]

Genes: OT_ostta04g04750, OT_ostta08g02240, OT_ostta14g01610